Phytoene biosynthesis in Saccharomonospora piscinae

Class: Carotenoid biosynthesis. Proteins placed by automatic annotation (unreviewed entries).

Other members. Genes: B1813_04280 (A0A1V9A9F0), B1813_05160 (A0A1V9A9V4)
